One subsystem of Gut microbiome atlas model msp_1484, a genome-scale metabolic model of unclassified Clostridiales 6 (metagenomic species pangenome msp_1484): 10 reactions.
The model file names no subsystems; reactions are grouped by the subsystem or pathway that their identifiers have in BiGG, VMH, KEGG or MetaCyc, so a group may be only a fragment of its pathway.

1. ATP:4-amino-5-hydroxymethyl-2-methylpyrimidine 5-phosphotransferase, EC 2.7.1.49
   ATP + Toxopyrimidine -> ADP + 4-Amino-5-phosphomethyl-2-methylpyrimidine  (cytosol)

2. ATP:4-amino-2-methyl-5-phosphomethylpyrimidine phosphotransferase, EC 2.7.4.7
   ATP + 4-Amino-5-phosphomethyl-2-methylpyrimidine <-> ADP + 4-Amino-2-methyl-5-diphosphomethylpyrimidine  (cytosol)

3. 2-Methyl-4-amino-5-hydroxymethylpyrimidine-diphosphate:4-methyl-5-, EC 2.5.1.3
   H+ + 4-Methyl-5--2-phosphoethyl-thiazole + 4-Amino-2-methyl-5-diphosphomethylpyrimidine <-> PPi + Thiamine phosphate  (cytosol)

4. thiamin phosphatase, extracellular, EC 3.1.3.-, 3.1.3.2
   H2O + Thiamine phosphate -> Phosphate + H+ + Thiamin  (cytosol)

5. ATP:thiamin pyrophosphotransferase, EC 2.7.6.2
   ATP + Thiamin -> AMP + TPP  (cytosol)

6. Thiamin diphosphate phosphohydrolase, EC 3.6.1.15
   H2O + TPP -> Phosphate + H+ + Thiamine phosphate  (cytosol)

7. ATP:thiamin pyrophosphotransferase, EC 2.7.4.15, 2.7.6.2
   ATP + TPP <-> ADP + Thiamin triphosphate  (cytosol)

8. ATP:4-methyl-5-(2-hydroxyethyl)-thiazole 2-phosphotransferase, EC 2.7.1.50
   ATP + 4-Methyl-5--2-hydroxyethyl-thiazole -> ADP + 4-Methyl-5--2-phosphoethyl-thiazole  (cytosol)

9. 1-Deoxy-D-xylulose-5-phosphate pyruvate-lyase (carboxylating), EC 2.2.1.7
   Pyruvate + H+ + Glyceraldehyde3-phosphate -> CO2 + 1-deoxy-D-xylulose5-phosphate  (cytosol)

10. L-cysteine:[ThiI] sulfurtransferase, EC 2.8.1.7
   L-Cysteine + C15811 <-> L-Alanine + C15812  (cytosol)

Subsystem: Thiamine metabolism